Ascorbate and aldarate metabolism - Acididesulfobacillus acetoxydans
KEGG pathway aacx00053
Organism: Acididesulfobacillus acetoxydans (Prokaryotes > Bacteria > Clostridia > Acididesulfobacillus)
The steps and any description are KEGG's general ones. This genome's genes are matched to them by orthology.
Class: Metabolism > Carbohydrate metabolism

## Reactions
* UDP-glucose => UDP-glucuronate. UDP-glucose + H2O + 2 NAD+ <=> UDP-glucuronate + 2 NADH + 2 H+ (R00286, EC 1.1.1.22). Catalysed by UDPglucose 6-dehydrogenase: DEACI_3967.
* Ascorbate => L-Ascorbate 6-phosphate. Protein N(pi)-phospho-L-histidine + Ascorbate <=> Protein histidine + L-Ascorbate 6-phosphate (R07671, EC 2.7.1.194). Catalysed by ascorbate PTS system EIIA or EIIAB component: DEACI_3840; ascorbate PTS system EIIB component: DEACI_3839; ascorbate PTS system EIIC component: DEACI_3838.
* L-Ribulose 5-phosphate <=> D-Xylulose 5-phosphate (R05850, EC 5.1.3.4). Catalysed by L-ribulose-5-phosphate 4-epimerase: DEACI_1454.
* D-Glucuronolactone <=> D-Glucarate. D-Glucuronolactone + NAD+ + 2 H2O <=> D-Glucarate + NADH + H+ (R02957, EC 1.2.1.3). Catalysed by aldehyde dehydrogenase (NAD+): DEACI_0771.
* 2,5-Dioxopentanoate <=> 2-Oxoglutarate. 2,5-Dioxopentanoate + NADP+ + H2O <=> 2-Oxoglutarate + NADPH + H+ (R00264, EC 1.2.1.3). Catalysed by aldehyde dehydrogenase (NAD+): DEACI_0771.
